Cell cycle organisation > mitosis and meiosis > sister chromatid separation > meiosis II spindle orientation
Triticum aestivum, MapMan bin assignment (PLAZA 5.0)

Identifier: 13.3.4.6
Parent bin: Cell cycle organisation > mitosis and meiosis > sister chromatid separation
Child terms with annotated genes: Cell cycle organisation > mitosis and meiosis > sister chromatid separation > meiosis II spindle orientation > regulatory protein (JASON) (6)

Cell cycle organisation > mitosis and meiosis > sister chromatid separation > meiosis II spindle orientation > regulatory protein (JASON) (6):
- LOC123132424 (protein JASON)
- LOC123136504 (protein JASON)
- LOC123143996 (protein JASON)
- LOC123149142 (uncharacterized LOC123149142)
- LOC123155916 (protein JASON)
- LOC123164563 (protein JASON)
